Subunit: ACTG1
Organism: Homo sapiens

Predicted complexes listed under this subunit:
ACTG1, MYO5C [hu.MAP3]
ACTG1, MYO18A [hu.MAP3]
MYO18A, ACTG1 [hu.MAP3]
ACTG1, TWF1, CORO1C [hu.MAP2]
ACTG1, MYO5C, PNMA2 [hu.MAP3]
FLNA, ACTG1, MICAL3 [hu.MAP3]
LAD1, FLNA, ACTG1, HSPB7 [hu.MAP3]
ACTG1, ASPM, MYO5C, PNMA2 [hu.MAP3]
LAD1, CALM2, FLNA, ACTG1, HSPB7, CAPN6 [hu.MAP3]
SVIL, ACTG1, DBN1, TMOD3, LIMA1, LRRFIP2 [hu.MAP]
LAD1, FLNA, ACTG1, DIXDC1, MICAL3, HSPB7 [hu.MAP3]
LAD1, CALM2, FLNA, ACTG1, CEP162, KCTD8, HSPB7 [hu.MAP3]
PEX7, PEX14, PEX5, ACTG1, SCARB1 [Compleat, NetworkBlast]
MYO1C, SVIL, CALML3, MYH9, ACTG1, NEXN, DBN1, MISP, TMOD3, LIMA1, MYO6 [hu.MAP2]
MYO1C, MYO1D, SVIL, GSN, CALML3, MYH9, ACTG1, NEXN, MYO1E, DBN1, MISP, TMOD3, TMOD2, LIMA1, MYO6 [hu.MAP2]
TMSB4Y, CS, CRYAB, CKM, TPM1, ACTN1, TNNI3, ZFP36, MYH9, TNNT2, ACTG1, GCN1, ACO2, NTPCR, MYH2 [Compleat, NetworkBlast]